L-rhamnose degradation in Paenibacillus lycopersici

Class: Carbohydrate degradation. Proteins placed by automatic annotation (unreviewed entries).

Sub-pathway: glycerone phosphate from L-rhamnose
Step 1 of 3: L-rhamnose isomerase (EC 5.3.1.14). Genes: rhaA (GXP70_22020, A0A6C0G333)
  L-rhamnopyranose = L-rhamnulose [RHEA:23160]
